Glycerophospholipid metabolism in Nitratifractor salsuginis DSM 16511

Class: Membrane lipid metabolism. Proteins placed by automatic annotation (unreviewed entries).

Member: glycerol-3-phosphate dehydrogenase [NAD(P)(+)] (EC 1.1.1.94); glycerol-3-phosphate dehydrogenase (NAD(+)) (EC 1.1.1.8). Genes: gpsA (Nitsa_0710, E6X1W9)
  sn-glycerol 3-phosphate + NAD(+) = dihydroxyacetone phosphate + NADH + H(+) [RHEA:11092]
  sn-glycerol 3-phosphate + NADP(+) = dihydroxyacetone phosphate + NADPH + H(+) [RHEA:11096]
